Organism: Actinomadura montaniterrae. Proteins placed by automatic annotation (unreviewed entries).

Other members. Genes: prcA (F9B16_19740, A0A6L3VS05), pafA (F9B16_19745, A0A6L3VS13), prcB (F9B16_10225, A0A6L3VWX0), pup (F9B16_19725, A0A6L3VZT7), prcB (F9B16_19735, A0A6L3W0S5)

Pathway: proteasomal Pup-dependent pathway (protein degradation) in Actinomadura montaniterrae.
